Protein glycosylation in Flexivirga caeni

Class: Protein modification. Proteins placed by automatic annotation (unreviewed entries).

Other members. Genes: EFY87_06465 (A0A3M9MFD1)
